Acarbose and validamycin biosynthesis - Xenorhabdus taiwanensis
KEGG pathway xta00525
Organism: Xenorhabdus taiwanensis (Prokaryotes > Bacteria > Enterobacteria > Xenorhabdus)
Derived from the reference map by orthology, which does not show that the pathway is active here.
Only part of this genome's gene assignments is listed here.
Class: Metabolism > Biosynthesis of other secondary metabolites

[Reactions]
  dTDP-glucose => dTDP-4-oxo-6-deoxy-D-glucose. dTDP-glucose <=> dTDP-4-oxo-6-deoxy-D-glucose + H2O (R06513, EC 4.2.1.46). Catalysed by dTDP-glucose 4,6-dehydratase: rffG (TCT1_34090), rfbB (TCT1_35240).
